Redox homeostasis > thiol-based redox regulation > thioredoxin activities > atypical thioredoxin (ACHT)
Triticum dicoccoides, MapMan bin assignment (PLAZA 5.0)

Identifier: 10.4.3.5
Parent bin: Redox homeostasis > thiol-based redox regulation > thioredoxin activities

Genes assigned to this bin (5):
TRIDC4BG031570, TRIDC1BG021660, LOC119368354, TRIDC2BG014690, TRIDC2AG011860
